# Multi-process regulation > phosphatidylinositol and inositol phosphate system > biosynthesis > phosphatidylinositol kinase activities > phosphatidylinositol 4-kinase activities > phosphatidylinositol 4-kinase (PI4K-alpha)

Organism: Gossypium hirsutum
Source: MapMan bin assignment (PLAZA 5.0)

Genes assigned to this bin (4):
- Gohir.A03G179500
- Gohir.A04G117000
- Gohir.D02G202895
- Gohir.D04G158700

Identifier: 27.5.1.4.2.1
Parent bin: Multi-process regulation > phosphatidylinositol and inositol phosphate system > biosynthesis > phosphatidylinositol kinase activities > phosphatidylinositol 4-kinase activities
